1,6-anhydro-N-acetylmuramate degradation in Oryzisolibacter propanilivorax

Class: Amino-sugar metabolism. Proteins placed by automatic annotation (unreviewed entries).

Member: anhydro-N-acetylmuramic acid kinase (EC 2.7.1.170). Genes: anmK (SAMN05428957_10445, A0A1G9S1M8)
  1,6-anhydro-N-acetyl-beta-muramate + ATP + H2O = N-acetyl-D-muramate 6-phosphate + ADP + H(+) [RHEA:24952]
